phosphatidylethanolamine biosynthesis II

Organism: Spirodela polyrhiza
Source: SpirodelaCyc enzyme list, placed on PMN pathways by enzyme name (computationally predicted pathway/genome database)

Reactions in order:
1. H+ + L-serine => ethanolamine + CO2 (EC 4.1.1; RXN-5641)
   no enzyme is linked to this step in the database
2. ethanolamine + ATP => H+ + O-phosphoethanolamine + ADP (EC 2.7.1.82; ETHANOLAMINE-KINASE-RXN)
   enzyme: ethanolamine kinase, encoded by SPIPO21G0002900, SPIPO21G0003000, SPIPO21G0016000
3. H+ + O-phosphoethanolamine + CTP => CDP-ethanolamine + diphosphate (EC 2.7.7.14; 2.7.7.14-RXN)
   enzyme: ethanolamine-phosphate cytidylyltransferase, encoded by SPIPO28G0024800, SPIPO3G0010800
4. a 1,2-diacyl-sn-glycerol + CDP-ethanolamine => a phosphatidylethanolamine + CMP + H+ (EC 2.7.8.1; ETHANOLAMINEPHOSPHOTRANSFERASE-RXN)
   enzyme: 1,2-diacyl-sn-glycerol ethanolaminephosphotransferase, encoded by SPIPO16G0036700, SPIPO1G0032500

Genes (7): SPIPO21G0002900, SPIPO21G0003000, SPIPO21G0016000, SPIPO28G0024800, SPIPO3G0010800, SPIPO16G0036700, SPIPO1G0032500

Identifier: PWY4FS-6
Synonyms: Kennedy pathway
Pathway class: Phosphatidylethanolamine Biosynthesis
Evidence in the reference record: computational

Summary (from the reference record of this pathway):
Phospholipids are the major structural components of biological membranes in plants, animals, and yeasts. In plants, phospholipids predominate extra-chloroplast membranes including the plasma membrane, mitochondria membrane, endoplasmic reticulum, and microsomal membrane, with phosphatidylcholine and phosphatidylethanolamine being the major constituents. Phospholipids are mostly synthesized in the endoplasmic reticulum membrane. Once synthesized, they are transported to other phospholipid containing membranes. There are at least three different pathways contribute to phosphatidylethanolamine biosynthesis, the decarboxylation pathway (phosphatidylserine and phosphatidylethanolamine biosynthesis I), the phosphoethanolamine transfer pathway (depicted here), and the base (head group) exchange reaction (a phosphatidylethanolamine + L-serine <=> a phosphatidylserine + ethanolamine). The phosphoethanolamine transfer pathway (this one) is believed to be the major pathway in phosphatidylserine biosynthesis.
